1-deoxy-D-xylulose 5-phosphate biosynthesis in Hyphomonas jannaschiana VP2

Class: Metabolic intermediate biosynthesis. Proteins placed by automatic annotation (unreviewed entries).

Sub-pathway: 1-deoxy-D-xylulose 5-phosphate from D-glyceraldehyde 3-phosphate and pyruvate
Step 1 of 1: 1-deoxy-D-xylulose-5-phosphate synthase (EC 2.2.1.7). Genes: dxs (HJA_03121, A0A059FHQ3)
  D-glyceraldehyde 3-phosphate + pyruvate + H(+) = 1-deoxy-D-xylulose 5-phosphate + CO2 [RHEA:12605]
